Terpenoid backbone biosynthesis in unclassified Bacteroides (metagenomic species pangenome msp_0122)
Subsystem of Gut microbiome atlas model msp_0122, a genome-scale metabolic model of unclassified Bacteroides (metagenomic species pangenome msp_0122). It holds 16 reactions.
The model file names no subsystems; reactions are grouped by the subsystem or pathway that their identifiers have in BiGG, VMH, KEGG or MetaCyc, so a group may be only a fragment of its pathway.

reaction | equation | compartment | EC | gene rule | PMID
rxn01500: (R)-Mevalonate:NAD+ oxidoreductase (CoA-acetylating) | 2 NAD + CoA + Mevalonic acid <-> 2 NADH + 2 H+ + HMG-CoA | cytosol | 1.1.1.88 | - | -
rxn02322: ATP:(R)-5-phosphomevalonate phosphotransferase | ATP + 5-phosphomevalonate <-> ADP + 5-diphosphomevalonate | cytosol | 2.7.4.2 | - | -
rxn00829: ATP:(R)-5-diphosphomevalonate carboxy-lyase (dehydrating) | ATP + 5-diphosphomevalonate -> ADP + Phosphate + CO2 + Isopentenyldiphosphate | cytosol | 4.1.1.33 | - | -
rxn00830: Isopentenyl-diphosphate delta3-delta2-isomerase | Isopentenyldiphosphate <-> DMAPP | cytosol | 5.3.3.2 | - | -
rxn01213: Dimethylallyl-diphosphate:isopentenyl-diphosphate | Isopentenyldiphosphate + DMAPP -> PPi + Geranyldiphosphate | cytosol | 2.5.1.1, 2.5.1.10, 2.5.1.29 | - | -
rxn01466: Geranyl-diphosphate:isopentenyl-diphosphate geranyltrans-transferase | Isopentenyldiphosphate + Geranyldiphosphate -> PPi + Farnesyldiphosphate | cytosol | 2.5.1.1, 2.5.1.10, 2.5.1.29 | - | -
rxn01486: trans,trans-Farnesyl-diphosphate:isopentenyl-diphosphate | Isopentenyldiphosphate + Farnesyldiphosphate -> PPi + Geranylgeranyl diphosphate | cytosol | 2.5.1.29 | - | -
rxn13477: Hexaprenyl-pyrophosphate-synthase | 3 Isopentenyldiphosphate + Farnesyldiphosphate -> 3 PPi + all-trans-Hexaprenyl diphosphate | cytosol | 2.5.1.83 | - | -
rxn04308: di-trans,poly-cis-Decaprenyl-diphosphate:isopentenyl-diphosphate | 7 Isopentenyldiphosphate + trans,trans,cis-Geranylgeranyl diphosphate -> 7 PPi + Bactoprenyl diphosphate | cytosol | 2.5.1.31 | - | -
rxn03907: CTP: 2-C-Methyl-D-erythritol 4-phosphate cytidylyltransferase | CTP + 2-C-methyl-D-erythritol4-phosphate <-> PPi + 4--cytidine5-diphospho-2-C-methyl-D-erythritol | cytosol | 2.7.7.60 | - | -
rxn03908: ATP: 4-(Cytidine 5'-diphospho)-2-C-methyl-D-erythritol | ATP + 4--cytidine5-diphospho-2-C-methyl-D-erythritol <-> ADP + 2-phospho-4--cytidine5-diphospho-2-C-methyl-D-erythritol | cytosol | 2.7.1.148 | - | -
rxn03910: 2-Phospho-4-(cytidine 5'-diphospho)-2-C-methyl-D-erythritol | CMP + 2-C-methyl-D-erythritol2-4-cyclodiphosphate -> 2-phospho-4--cytidine5-diphospho-2-C-methyl-D-erythritol | cytosol | 4.6.1.12 | - | -
rxn03958: 1-Deoxy-D-xylulose-5-phosphate isomeroreductase | NADP + 2-C-methyl-D-erythritol4-phosphate <-> NADPH + H+ + 1-deoxy-D-xylulose5-phosphate | cytosol | 1.1.1.267 | - | -
rxn14070: (E)-4-hydroxy-3-methylbut-2-en-1-yl-diphosphate:oxidized ferredoxinoxidoreductase (hydrating) | 2-C-methyl-D-erythritol2-4-cyclodiphosphate + 2 Reducedferredoxin <-> H2O + 1-Hydroxy-2-methyl-2-butenyl 4-diphosphate + 2 Oxidizedferredoxin | cytosol | 1.17.7.1 | - | -
rxn04113: isopentenyl-diphosphate:NAD(P)+ oxidoreductase | NADPH + H+ + 1-Hydroxy-2-methyl-2-butenyl 4-diphosphate -> H2O + NADP + Isopentenyldiphosphate | cytosol | 1.17.1.2 | - | -
rxn08352: 1-hydroxy-2-methyl-2-(E)-butenyl 4-diphosphate reductase (dmpp) | NADH + H+ + 1-Hydroxy-2-methyl-2-butenyl 4-diphosphate -> H2O + NAD + DMAPP | cytosol | 1.17.1.2 | - | -